7-cyano-7-deazaguanine biosynthesis in Ideonella dechloratans

Class: Purine metabolism. Proteins placed by automatic annotation (unreviewed entries).

Member: 6-carboxytetrahydropterin synthase (EC 4.1.2.50). Genes: F7Q92_14845 (A0A643FAG0)
  7,8-dihydroneopterin 3'-triphosphate + H2O = 6-carboxy-5,6,7,8-tetrahydropterin + triphosphate + acetaldehyde + 2 H(+) [RHEA:27966]
Member: 7-carboxy-7-deazaguanine synthase (EC 4.3.99.3). Genes: queE (F7Q92_14840, A0A643F9M8)
  6-carboxy-5,6,7,8-tetrahydropterin + H(+) = 7-carboxy-7-carbaguanine + NH4(+) [RHEA:27974]
Member: 7-cyano-7-deazaguanine synthase (EC 6.3.4.20). Genes: queC (F7Q92_13375, A0A643FA12)
  7-carboxy-7-carbaguanine + NH4(+) + 2 ATP = 7-cyano-7-carbaguanine + 2 AMP + 2 diphosphate + 2 H(+) [RHEA:27982]
